Glycine, serine, alanine, and threonine metabolism in Bacteroides neonati MS4
Subsystem of AGORA2 Bacteroides neonati MS4, a genome-scale metabolic model of Bacteroides neonati MS4, version 2.01. It holds 16 reactions and 20 genes.

reaction | equation | compartment | EC | gene rule | PMID
aspartate kinase, irreversible | L-aspartate + ATP -> 4-Phospho-L-aspartate + ADP | cytosol | - | TY03_RS13600 or TY03_RS17690 | -
aspartate-semialdehyde dehydrogenase | L-Aspartate 4-semialdehyde + Nicotinamide adenine dinucleotide phosphate + hydrogenphosphate <-> 4-Phospho-L-aspartate + proton + Nicotinamide adenine dinucleotide phosphate - reduced | cytosol | 1.2.1.11 | TY03_RS12830 | -
Choline sulfate sulfohydrolase | Choline sulfate + Water -> Choline + proton + sulfate | cytosol | 3.1.6.6 | TY03_RS00505 or TY03_RS02875 | -
homoserine dehydrogenase (NADH) | L-homoserine + Nicotinamide adenine dinucleotide <-> L-Aspartate 4-semialdehyde + proton + Nicotinamide adenine dinucleotide - reduced | cytosol | 1.1.1.3 | TY03_RS13600 | -
homoserine dehydrogenase (NADPH) | L-homoserine + Nicotinamide adenine dinucleotide phosphate <-> L-Aspartate 4-semialdehyde + proton + Nicotinamide adenine dinucleotide phosphate - reduced | cytosol | 1.1.1.3 | TY03_RS13600 | -
3-Phospho-D-glycerateNAD+ 2-oxidoreductase | 3-Phospho-D-glycerate + Nicotinamide adenine dinucleotide <-> 3-phosphonatooxypyruvate(3-) + proton + Nicotinamide adenine dinucleotide - reduced | cytosol | 1.1.1.95 | TY03_RS15175 or TY03_RS08965 | -
Phosphoserine Transaminase | 3-phosphonatooxypyruvate(3-) + L-glutamate -> 2-Oxoglutarate + O-Phospho-L-serine | cytosol | 2.6.1.52 | TY03_RS08970 | -
Phosphoserine Phosphatase (L-Serine) | Water + O-Phospho-L-serine -> hydrogenphosphate + L-serine | cytosol | 3.1.3.3 | TY03_RS09910 | -
Glycine Hydroxymethyltransferase, Reversible | L-serine + 5,6,7,8-Tetrahydrofolate <-> Glycine + Water + 5,10-Methylenetetrahydrofolate | cytosol | 2.1.2.1 | TY03_RS10570 | -
glycine-cleavage complex | Glycine + proton + Lipoylprotein -> S-Aminomethyldihydrolipoylprotein + Carbon dioxide | cytosol | 1.4.4.2 | TY03_RS08935 | -
glycine cleavage complex | S-Aminomethyldihydrolipoylprotein + 5,6,7,8-Tetrahydrofolate -> Dihydrolipolprotein + 5,10-Methylenetetrahydrofolate + Ammonium | cytosol | 2.1.2.10 | TY03_RS05630 and TY03_RS01360 | -
glycine-cleavage complex | Dihydrolipolprotein + Nicotinamide adenine dinucleotide -> proton + Lipoylprotein + Nicotinamide adenine dinucleotide - reduced | cytosol | 1.8.1.4 | TY03_RS00445 or (TY03_RS08935 and TY03_RS01360) or (TY03_RS01360 and unknown genes | -
glycine C-acetyltransferase | Acetyl-CoA + Glycine <-> L-2-amino-3-oxobutanoic acid + Coenzyme A | cytosol | 2.3.1.29 | TY03_RS13190 or TY03_RS17710 or TY03_RS01560 | -
Threonine Aldolase | L-threonine <-> Acetaldehyde + Glycine | cytosol | 4.1.2.5 | TY03_RS18870 | -
Threonine Synthase | Water + O-phosphonato-L-homoserine(2-) -> hydrogenphosphate + L-threonine | cytosol | 4.2.3.1 | TY03_RS13610 | -
L-threonine dehydrogenase | Nicotinamide adenine dinucleotide + L-threonine -> L-2-amino-3-oxobutanoic acid + proton + Nicotinamide adenine dinucleotide - reduced | cytosol | 1.1.1.103 | TY03_RS17715 | -